Isopentenyl diphosphate biosynthesis via mevalonate pathway in Sarcophilus harrisii

Class: Isoprenoid biosynthesis. Proteins placed by automatic annotation (unreviewed entries).

Sub-pathway: isopentenyl diphosphate from (R)-mevalonate
Step 1 of 3: mevalonate kinase (EC 2.7.1.36). Genes: MVK (G3WB98)
  (R)-mevalonate + ATP = (R)-5-phosphomevalonate + ADP + H(+) [RHEA:17065]
Step 2 of 3: phosphomevalonate kinase (EC 2.7.4.2). Genes: PMVK (G3VJZ4)
  (R)-5-phosphomevalonate + ATP = (R)-5-diphosphomevalonate + ADP [RHEA:16341]
